Sec pathway in Synechococcus elongatus PCC 7942 FACHB-805

Genome GCF_000012525.1 (Cyanobacteriota); 6 of 9 orthologous groups present.

- SecA, Preprotein translocase subunit SecA (COG0653): SYNPCC7942_RS01470 (WP_011243535.1, 948 aa)
- SecE, Preprotein translocase subunit SecE (COG0690): SYNPCC7942_RS03265 (WP_011243201.1, 81 aa)
- SecY, Preprotein translocase subunit SecY (COG0201): SYNPCC7942_RS11245 (WP_011244193.1, 439 aa)
- Srp, Signal recognition particle GTPase Srp/Ffh (COG0541): SYNPCC7942_RS09000 (WP_039755651.1, 485 aa)
- FtsY, Signal recognition particle GTPase FtsY (COG0552): SYNPCC7942_RS12565 (WP_011243942.1, 518 aa)
- YidC, Membrane protein insertase Oxa1/YidC/SpoIIIJ (COG0706): SYNPCC7942_RS08250 (WP_011242387.1, 392 aa)
Not found in this genome: SecB (COG1952), SecG (COG1314), Oxa1 (COG1422)
